Dafachronic acid biosynthesis in Necator americanus

Class: Steroid hormone biosynthesis. Proteins placed by automatic annotation (unreviewed entries).

Member: cholesterol 7-desaturase (EC 1.14.19.21). Genes: NECAME_15984 (W2SGZ8)
  cholesterol + NADPH + O2 + H(+) = 7-dehydrocholesterol + NADP(+) + 2 H2O [RHEA:45024]
  cholesterol + NADH + O2 + H(+) = 7-dehydrocholesterol + NAD(+) + 2 H2O [RHEA:51644]
